Tricarboxylic acid cycle in Pleurotus ostreatus

Class: Carbohydrate metabolism. Proteins placed by automatic annotation (unreviewed entries).

Sub-pathway: succinate from succinyl-CoA (ligase route)
Step 1 of 1: succinate--CoA ligase (ADP-forming) (EC 6.2.1.5). Genes: PC9H_003920 (A0A8H7A3D9), SCSALPHA1 (PC9H_003550, A0A8H7DVE4)
  succinate + ATP + CoA = succinyl-CoA + ADP + phosphate [RHEA:17661]

Sub-pathway: fumarate from succinate (eukaryal route)
Step 1 of 1: succinate dehydrogenase (EC 1.3.5.1). Genes: sdi1 (O14445), SDH1_2 (PC9H_000786, A0A8H7A5Q6), SDH1_1 (PC9H_000355, A0A8H7DV66)
  a quinone + succinate = fumarate + a quinol [RHEA:40523]

Not placed at a step:
Other members. Genes: SDH2 (PC9H_001796, A0A8H7DM08)
